1,4-dihydroxy-2-naphthoate biosynthesis in Marinospirillum alkaliphilum DSM 21637

Class: Quinol/quinone metabolism. Proteins placed by automatic annotation (unreviewed entries).

Sub-pathway: 1,4-dihydroxy-2-naphthoate from chorismate
Step 6 of 7: 1,4-dihydroxy-2-naphthoyl-CoA synthase (EC 4.1.3.36). Genes: menB (SAMN02745752_01062, A0A1K1VMK4)
  2-succinylbenzoyl-CoA + H(+) = 1,4-dihydroxy-2-naphthoyl-CoA + H2O [RHEA:26562]
